Pathway: C5-Branched dibasic acid metabolism - Flavobacterium acetivorans
KEGG pathway fav00660
Organism: Flavobacterium acetivorans (Prokaryotes > Bacteria > Bacteroidota > Flavobacterium)
The steps and any description are KEGG's general ones. This genome's genes are matched to them by orthology.
Only part of this genome's gene assignments is listed here.
Class: Metabolism > Carbohydrate metabolism

## Isoleucine biosynthesis, pyruvate => 2-oxobutanoate (module M00535, complete in this genome)
1) Pyruvate => (R)-2-Methylmalate. Reaction R07399.
2) (R)-2-Methylmalate <=> 2-Methylmaleate. (R)-2-Methylmalate <=> 2-Methylmaleate + H2O (R03896, EC 4.2.1.35). Catalysed by 3-isopropylmalate/(R)-2-methylmalate dehydratase large subunit: leuC (LNP19_05410); 3-isopropylmalate/(R)-2-methylmalate dehydratase small subunit: leuD (LNP19_05405).
3) 2-Methylmaleate <=> D-erythro-3-Methylmalate. 2-Methylmaleate + H2O <=> D-erythro-3-Methylmalate (R03898, EC 4.2.1.35). Catalysed by 3-isopropylmalate/(R)-2-methylmalate dehydratase large subunit: leuC; 3-isopropylmalate/(R)-2-methylmalate dehydratase small subunit: leuD.
4) D-erythro-3-Methylmalate <=> 2-Oxobutanoate. 2-Oxobutanoate + CO2 + NADH + H+ <=> D-erythro-3-Methylmalate + NAD+ (R00994, EC 1.1.1.85). Catalysed by 3-isopropylmalate dehydrogenase: leuB (LNP19_05395), leuB (LNP19_12345).

## Further reactions
Pyruvate => (S)-2-Acetolactate. (S)-2-Acetolactate + CO2 <=> 2 Pyruvate (R00226, EC 2.2.1.6). Catalysed by acetolactate synthase I/II/III large subunit: ilvB (LNP19_12335); acetolactate synthase I/III small subunit: ilvN (LNP19_07235), ilvN (LNP19_12330).
Itaconate <=> Itaconyl-CoA. ATP + Itaconate + CoA <=> ADP + Orthophosphate + Itaconyl-CoA (R02404, EC 6.2.1.5). Catalysed by succinyl-CoA synthetase alpha subunit: sucD (LNP19_12045); succinyl-CoA synthetase beta subunit: sucC (LNP19_07840).

## Modules complete in this genome
Isoleucine biosynthesis, pyruvate => 2-oxobutanoate (M00535)
